Organism: Thermocrinis minervae. Proteins placed by automatic annotation (unreviewed entries).

Sub-pathway: protein N(6)-(lipoyl)lysine from octanoyl-[acyl-carrier-protein]
Step 2 of 2: lipoyl synthase (EC 2.8.1.8). Genes: lipA (SAMN05444391_0326, A0A1M6QP72), lipA (SAMN05444391_1342, A0A1M6T846)
  [[Fe-S] cluster scaffold protein carrying a second [4Fe-4S](2+) cluster] + N(6)-octanoyl-L-lysyl-[protein] + 2 oxidized [2Fe-2S]-[ferredoxin] + 2 S-adenosyl-L-methionine + 4 H(+) = [[Fe-S] cluster scaffold protein] + N(6)-[(R)-dihydrolipoyl]-L-lysyl-[protein] + 4 Fe(3+) + 2 hydrogen sulfide + 2 5'-deoxyadenosine + 2 L-methionine + 2 reduced [2Fe-2S]-[ferredoxin] [RHEA:16585]

Pathway: protein lipoylation via endogenous pathway (protein modification) in Thermocrinis minervae.
